Solute transport > carrier-mediated transport > choline transporter (CHER/CTL1)
Oryza sativa ssp. indica, MapMan bin assignment (PLAZA 5.0)

Identifier: 24.2.25
Parent bin: Solute transport > carrier-mediated transport

Genes assigned to this bin (2):
- OsR498G0409503600.01
- OsR498G0409503000.01
